Organism: Homo sapiens

Components:
- MAP3K15 (Mitogen-activated protein kinase kinase kinase 15, UniProt Q6ZN16)
- SIRAL2 (SIR2 antiphage-like protein 2, UniProt Q9NWS6)
- TNFSF13B (Tumor necrosis factor ligand superfamily member 13B, UniProt Q9Y275)

hu.MAP: huMAP3_02009.1
Evidence: machine learning method evidence used in automatic assertion (ECO:0008004)

Complex: Predicted complex MAP3K15-SIRAL2-TNFSF13B
Complex Portal accession: CPX-24599